# Propanoate metabolism - Sandaracinobacteroides saxicola
KEGG pathway sand00640
Organism: Sandaracinobacteroides saxicola (Prokaryotes > Bacteria > Alphaproteobacteria > Sandaracinobacteroides)
Genes are placed on KEGG's reference pathway by orthology. The organism may not use every step.
Class: Metabolism > Carbohydrate metabolism

## Propanoyl-CoA metabolism, propanoyl-CoA => succinyl-CoA (module M00741, complete in this genome)
1. Propanoyl-CoA => (S)-Methylmalonyl-CoA. ATP + Propanoyl-CoA + HCO3- <=> ADP + Orthophosphate + (S)-Methylmalonyl-CoA (R01859, EC 6.4.1.3). Catalysed by propionyl-CoA carboxylase alpha subunit: H3309_03625; propionyl-CoA carboxylase beta subunit: H3309_12470.
2. (S)-Methylmalonyl-CoA <=> (R)-Methylmalonyl-CoA. (R)-Methylmalonyl-CoA <=> (S)-Methylmalonyl-CoA (R02765, EC 5.1.99.1). Catalysed by methylmalonyl-CoA/ethylmalonyl-CoA epimerase: mce (H3309_10095).
3. (R)-Methylmalonyl-CoA <=> Succinyl-CoA (R00833, EC 5.4.99.2). Catalysed by methylmalonyl-CoA mutase: scpA (H3309_00245).

## Further reactions
  Propenoyl-CoA <=> 3-Hydroxypropionyl-CoA. 3-Hydroxypropionyl-CoA <=> Propenoyl-CoA + H2O (R03045, EC 4.2.1.17). Catalysed by enoyl-CoA hydratase: H3309_14785; 3-hydroxyacyl-CoA dehydrogenase / enoyl-CoA hydratase / 3-hydroxybutyryl-CoA epimerase: H3309_07340.
  3-Oxopropanoate => Acetyl-CoA. 3-Oxopropanoate + CoA + NAD+ <=> Acetyl-CoA + CO2 + NADH + H+ (R00705, EC 1.2.1.18, 1.2.1.27). Catalysed by malonate-semialdehyde dehydrogenase (acetylating) / methylmalonate-semialdehyde dehydrogenase: H3309_14765.
  3-Oxopropanoate => Acetyl-CoA. 3-Oxopropanoate + CoA + NADP+ <=> Acetyl-CoA + CO2 + NADPH + H+ (R00706, EC 1.2.1.18). Catalysed by malonate-semialdehyde dehydrogenase (acetylating) / methylmalonate-semialdehyde dehydrogenase: H3309_14765.
  (Z)-But-2-ene-1,2,3-tricarboxylate <=> (2S,3R)-3-Hydroxybutane-1,2,3-tricarboxylate. (2S,3R)-3-Hydroxybutane-1,2,3-tricarboxylate <=> (Z)-But-2-ene-1,2,3-tricarboxylate + H2O (R04425, EC 4.2.1.99). Catalysed by aconitate hydratase A / 2-methylisocitrate dehydratase: acnA (H3309_15640).
  (2S,3R)-3-Hydroxybutane-1,2,3-tricarboxylate <=> Succinate. (2S,3R)-3-Hydroxybutane-1,2,3-tricarboxylate <=> Pyruvate + Succinate (R00409, EC 4.1.3.30). Catalysed by isocitrate/methylisocitrate lyase: aceA (H3309_04545).
  Propanoyl-CoA <=> Propionyladenylate. Propionyladenylate + CoA <=> AMP + Propanoyl-CoA (R00926, EC 6.2.1.1). Catalysed by acetyl-CoA synthetase: acs (H3309_15775).
  Propionyladenylate <=> Propanoate. ATP + Propanoate <=> Diphosphate + Propionyladenylate (R01354, EC 6.2.1.1). Catalysed by acetyl-CoA synthetase: acs.
  Thiamin diphosphate + 2-Oxobutanoate => 2-(alpha-Hydroxypropyl)thiamine diphosphate. 2-Oxobutanoate + Thiamin diphosphate <=> 2-(alpha-Hydroxypropyl)thiamine diphosphate + CO2 (R10996, EC 1.2.4.4). Catalysed by 2-oxoisovalerate dehydrogenase E1 component: H3309_00780.
  2-(alpha-Hydroxypropyl)thiamine diphosphate + Enzyme N6-(lipoyl)lysine <=> Enzyme N6-(S-propyldihydrolipoyl)lysine + Thiamin diphosphate (R10997, EC 1.2.4.4). Catalysed by 2-oxoisovalerate dehydrogenase E1 component: H3309_00780.
  Enzyme N6-(dihydrolipoyl)lysine => Enzyme N6-(lipoyl)lysine. Enzyme N6-(dihydrolipoyl)lysine + NAD+ <=> Enzyme N6-(lipoyl)lysine + NADH + H+ (R07618, EC 1.8.1.4). Catalysed by dihydrolipoyl dehydrogenase: lpdA (H3309_03380), lpdA (H3309_15930).
  Acetyl-CoA => Malonyl-CoA. ATP + Acetyl-CoA + HCO3- <=> ADP + Orthophosphate + Malonyl-CoA (R00742, EC 6.4.1.2). Catalysed by acetyl-CoA carboxylase, biotin carboxylase subunit: accC (H3309_12765); acetyl-CoA carboxylase carboxyl transferase subunit alpha: H3309_13750; acetyl-CoA carboxylase carboxyl transferase subunit beta: H3309_15420; acetyl-CoA carboxylase biotin carboxyl carrier protein: H3309_12760.
  Malonyl-CoA => 3-Oxopropanoate. 3-Oxopropanoate + CoA + NADP+ <=> Malonyl-CoA + NADPH + H+ (R00740, EC 1.2.1.75). Catalysed by malonyl-CoA reductase / 3-hydroxypropionate dehydrogenase (NADP+): H3309_14805.
  (S)-Methylmalonate semialdehyde => Propanoyl-CoA. (S)-Methylmalonate semialdehyde + CoA + NAD+ <=> Propanoyl-CoA + CO2 + NADH + H+ (R00935, EC 1.2.1.27). Catalysed by malonate-semialdehyde dehydrogenase (acetylating) / methylmalonate-semialdehyde dehydrogenase: H3309_14765.
  Succinate <=> Succinyl-CoA. ATP + Succinate + CoA <=> ADP + Orthophosphate + Succinyl-CoA (R00405, EC 6.2.1.5). Catalysed by succinyl-CoA synthetase alpha subunit: sucD (H3309_15970); succinyl-CoA synthetase beta subunit: sucC (H3309_15975).

## Modules complete in this genome
  Propanoyl-CoA metabolism, propanoyl-CoA => succinyl-CoA (M00741)
